UDP-alpha-D-glucuronate biosynthesis in Montanilutibacter psychrotolerans

Class: Nucleotide-sugar biosynthesis. Proteins placed by automatic annotation (unreviewed entries).

Sub-pathway: UDP-alpha-D-glucuronate from UDP-alpha-D-glucose
Step 1 of 1: UDP-glucose 6-dehydrogenase (EC 1.1.1.22). Genes: EER27_06040 (A0A3M8T3P1)
  UDP-alpha-D-glucose + 2 NAD(+) + H2O = UDP-alpha-D-glucuronate + 2 NADH + 3 H(+) [RHEA:23596]
